Organism: Bacillus velezensis FZB42. Proteins placed by automatic annotation (unreviewed entries).

Sub-pathway: CDP-diacylglycerol from sn-glycerol 3-phosphate
Step 3 of 3: phosphatidate cytidylyltransferase (EC 2.7.7.41). Genes: RBAM_016380 (A7Z4S5)
  a 1,2-diacyl-sn-glycero-3-phosphate + CTP + H(+) = a CDP-1,2-diacyl-sn-glycerol + diphosphate [RHEA:16229]

Pathway: CDP-diacylglycerol biosynthesis (phospholipid metabolism) in Bacillus velezensis FZB42.
